Galactose metabolism in Gracilibacillus boraciitolerans JCM 21714

Class: Carbohydrate metabolism. Proteins placed by automatic annotation (unreviewed entries).

Member: UDP-glucose--hexose-1-phosphate uridylyltransferase (EC 2.7.7.12). Genes: galT (JCM21714_1241, W4VHM0)
  alpha-D-galactose 1-phosphate + UDP-alpha-D-glucose = alpha-D-glucose 1-phosphate + UDP-alpha-D-galactose [RHEA:13989]
Member: UDP-glucose 4-epimerase (EC 5.1.3.2). Genes: JCM21714_1243 (W4VGG2)
  UDP-alpha-D-glucose = UDP-alpha-D-galactose [RHEA:22168]
